Tetrahydrobiopterin metabolism in Bacillus licheniformis HRBL 15TDI7
Subsystem of AGORA2 Bacillus licheniformis HRBL 15TDI7, a genome-scale metabolic model of Bacillus licheniformis HRBL 15TDI7, version 2.01. It holds 3 reactions and 3 genes.

- 6,7-dihydrobiopterin + H+ + NADH -> NAD+ + 5,6,7,8-tetrahydrobiopterin in the cytosol. 6, 7-Dihydropteridine Reductase (EC 1.5.1.34), encoded by Bacillus_licheniformis_HRBL_15TDI7__.RAST.CDS.813.
- GTP + H2O -> 7,8-dihydroneopterin 3-triphosphate(4-) + Formate + H+ in the cytosol. GTP Cyclohydrolase I (EC 3.5.4.16), encoded by Bacillus_licheniformis_HRBL_15TDI7__.RAST.CDS.2627 or Bacillus_licheniformis_HRBL_15TDI7__.RAST.CDS.760.
- 6,7-dihydrobiopterin + H+ + NADPH -> NADP+ + 5,6,7,8-tetrahydrobiopterin in the cytosol. NADPH:6, 7-Dihydropteridine Oxidoreductase Ec:1.5.1.34, encoded by Bacillus_licheniformis_HRBL_15TDI7__.RAST.CDS.813.

Genes: Bacillus_licheniformis_HRBL_15TDI7__.RAST.CDS.813, Bacillus_licheniformis_HRBL_15TDI7__.RAST.CDS.2627, Bacillus_licheniformis_HRBL_15TDI7__.RAST.CDS.760